Organism: Pseudomonas syringae pv. coryli. Proteins placed by automatic annotation (unreviewed entries).

Member: D-glycero-beta-D-manno-heptose-7-phosphate kinase (EC 2.7.1.167); D-glycero-beta-D-manno-heptose 1-phosphate adenylyltransferase (EC 2.7.7.70). Genes: hldE (ALO75_00903, A0A0P9P4H1)
  D-glycero-beta-D-manno-heptose 7-phosphate + ATP = D-glycero-beta-D-manno-heptose 1,7-bisphosphate + ADP + H(+) [RHEA:27473]
  D-glycero-beta-D-manno-heptose 1-phosphate + ATP + H(+) = ADP-D-glycero-beta-D-manno-heptose + diphosphate [RHEA:27465]
Other members. Genes: ALO75_01212 (A0A0P9ME97)

Pathway: LPS core biosynthesis (bacterial outer membrane biogenesis) in Pseudomonas syringae pv. coryli.
